Organism: Chara braunii
Source: MapMan bin assignment (PLAZA 5.0)

Genes assigned to this bin (1):
- CBR_g19336

MapMan bin: Protein biosynthesis > ribosome biogenesis > large ribosomal subunit (LSU) > LSU processome > pre-60S ribosomal subunit nuclear assembly > regulatory GTPase (NUG1/NSN1)
Identifier: 17.1.2.2.1.9
Parent bin: Protein biosynthesis > ribosome biogenesis > large ribosomal subunit (LSU) > LSU processome > pre-60S ribosomal subunit nuclear assembly
